Protein lipoylation via exogenous pathway in Fusarium verticillioides 7600

Class: Protein modification. Proteins placed by automatic annotation (unreviewed entries).

Other members. Genes: FVEG_09740 (W7MI69)
